Organism: Cucumis sativus L.
Source: MapMan bin assignment (PLAZA 5.0)

Genes assigned to this bin (3):
- CsaV3_4G037270
- CsaV3_4G002550
- CsaV3_4G006840

MapMan bin: RNA biosynthesis > transcriptional regulation > NIN-like  transcription factor superfamily > transcription factor (NLP)
Identifier: 15.5.6.2
Parent bin: RNA biosynthesis > transcriptional regulation > NIN-like  transcription factor superfamily
